EMBL GEMs Paenibacillus popilliae ATCC 14706: Transport, Outer Membrane
Organism: Paenibacillus popilliae ATCC 14706
8 reactions and 2 genes.
The model file names no subsystems; reactions are grouped by the subsystem or pathway that their identifiers have in BiGG, VMH, KEGG or MetaCyc, so a group may be only a fragment of its pathway.

1. 2-oxobutanoate transport via diffusion (extracellular to periplasm) (2OBUTtex)
   2-Oxobutanoate [extracellular space] <=> 2-Oxobutanoate [periplasm]
   Genes: WP_006284869.1

2. 3-methylbutanoic acid transport via diffusion (extracellular to periplasm) (3MBtex)
   3-Methylbutanoic acid [extracellular space] <=> 3-Methylbutanoic acid [periplasm]
   Genes: WP_006284869.1

3. Catechol transport via diffusion  extracellular to periplasm (CATECHOLtex)
   Catechol [extracellular space] <=> Catechol [periplasm]

4. Guanine transport via diffusion (extracellular to periplasm) (GUAtex)
   Guanine [extracellular space] <=> Guanine [periplasm]
   Genes: WP_006284869.1

5. 4-hydroxyphenylacetate transport via diffusion (extracellular to periplasm) (HPAtex)
   4-Hydroxyphenylacetate [extracellular space] <=> 4-Hydroxyphenylacetate [periplasm]
   Genes: WP_042230082.1

6. Oxalate:Formate antiporter (extracellular to periplasm) (OXFOtex)
   Oxalate [extracellular space] <=> Oxalate [periplasm]
   Genes: WP_006284869.1

7. Protoheme transport irreversible out via diffusion (periplasm to extracellular) (PHEMEtiex)
   Protoheme [periplasm] => Protoheme [extracellular space]

8. Toluene  outer membrane porin transport (TOLtex)
   Toluene [extracellular space] <=> Toluene [periplasm]
   Genes: WP_006284869.1